MapMan bin: Vesicle trafficking > post-Golgi trafficking > clathrin coated vesicle (CCV) machinery > AP-1 trans-Golgi network cargo adaptor complex
Species: Petunia axillaris
Database: MapMan bin assignment (PLAZA 5.0)
Identifier: 22.3.1.2
Parent bin: Vesicle trafficking > post-Golgi trafficking > clathrin coated vesicle (CCV) machinery
Child terms with annotated genes: Vesicle trafficking > post-Golgi trafficking > clathrin coated vesicle (CCV) machinery > AP-1 trans-Golgi network cargo adaptor complex > large subunit gamma (AP1G) (2); Vesicle trafficking > post-Golgi trafficking > clathrin coated vesicle (CCV) machinery > AP-1 trans-Golgi network cargo adaptor complex > large subunit beta (AP1/2B) (1); Vesicle trafficking > post-Golgi trafficking > clathrin coated vesicle (CCV) machinery > AP-1 trans-Golgi network cargo adaptor complex > medium subunit mu (AP1M) (2); Vesicle trafficking > post-Golgi trafficking > clathrin coated vesicle (CCV) machinery > AP-1 trans-Golgi network cargo adaptor complex > small subunit sigma (AP1S) (1)

Vesicle trafficking > post-Golgi trafficking > clathrin coated vesicle (CCV) machinery > AP-1 trans-Golgi network cargo adaptor complex > large subunit gamma (AP1G) (2):
Peaxi162Scf00421g00122, Peaxi162Scf00012g00008

Vesicle trafficking > post-Golgi trafficking > clathrin coated vesicle (CCV) machinery > AP-1 trans-Golgi network cargo adaptor complex > large subunit beta (AP1/2B) (1):
Peaxi162Scf00074g02036

Vesicle trafficking > post-Golgi trafficking > clathrin coated vesicle (CCV) machinery > AP-1 trans-Golgi network cargo adaptor complex > medium subunit mu (AP1M) (2):
Peaxi162Scf00128g00025, Peaxi162Scf00689g00018

Vesicle trafficking > post-Golgi trafficking > clathrin coated vesicle (CCV) machinery > AP-1 trans-Golgi network cargo adaptor complex > small subunit sigma (AP1S) (1):
Peaxi162Scf01732g00027
